GMP biosynthesis in Candidatus Methylacidithermus pantelleriae

Class: Purine metabolism. Proteins placed by automatic annotation (unreviewed entries).

Sub-pathway: GMP from XMP (L-Gln route)
Step 1 of 1: GMP synthase (glutamine-hydrolyzing) (EC 6.3.5.2). Genes: guaA (MPNT_10036, A0A8J2BGZ1)
  XMP + L-glutamine + ATP + H2O = GMP + L-glutamate + AMP + diphosphate + 2 H(+) [RHEA:11680]
